Amino sugar and nucleotide sugar metabolism - Stenella coeruleoalba (striped dolphin)
KEGG pathway scoo00520
Organism: Stenella coeruleoalba (striped dolphin)
Projected from a reference pathway through KEGG orthologs, so not all of it need apply to this organism.
Only part of this genome's gene assignments is listed here.
Class: Metabolism > Glycan biosynthesis and metabolism

UDP-Glc biosynthesis, Glc => UDP-Glc (module M00549, complete in this genome)
1) alpha-D-Glucose => alpha-D-Glucose 6-phosphate. ATP + alpha-D-Glucose <=> ADP + alpha-D-Glucose 6-phosphate (R01786, EC 2.7.1.1). Catalysed by hexokinase: HK1 (307175356), HKDC1 (307175357), HK3 (307183602), HK2 (307195949).
2) alpha-D-Glucose 6-phosphate <=> D-Glucose 1-phosphate. D-Glucose 1-phosphate <=> alpha-D-Glucose 6-phosphate (R00959, EC 5.4.2.2). Catalysed by phosphoglucomutase: PGM1 (307186822).
3) D-Glucose 1-phosphate <=> UDP-glucose. Reaction R00289.

GDP-Man biosynthesis, Man => GDP-Man (module M01015, complete in this genome)
1) D-Mannose => D-Mannose 6-phosphate. ATP + D-Mannose <=> ADP + D-Mannose 6-phosphate (R01326, EC 2.7.1.1). Catalysed by hexokinase: HK1, HKDC1, HK3, HK2.
2) D-Mannose 6-phosphate <=> D-Mannose 1-phosphate (R01818, EC 5.4.2.8). Catalysed by phosphomannomutase: PMM1 (307194877), PMM2 (307197963).
3) D-Mannose 1-phosphate <=> GDP-mannose. Reaction R00885.

Further reactions
* N-Acetyl-alpha-D-glucosamine 1-phosphate => UDP-N-acetyl-alpha-D-glucosamine. UTP + N-Acetyl-alpha-D-glucosamine 1-phosphate <=> Diphosphate + UDP-N-acetyl-alpha-D-glucosamine (R00416, EC 2.7.7.23). Catalysed by UDP-N-acetylglucosamine/UDP-N-acetylgalactosamine diphosphorylase: UAP1 (307183565), UAP1L1 (307189311).
* N-Acetyl-alpha-D-galactosamine 1-phosphate <=> UDP-N-acetyl-D-galactosamine. UTP + N-Acetyl-alpha-D-galactosamine 1-phosphate <=> Diphosphate + UDP-N-acetyl-D-galactosamine (R10183, EC 2.7.7.83). Catalysed by UDP-N-acetylglucosamine/UDP-N-acetylgalactosamine diphosphorylase: UAP1, UAP1L1.
* UDP-glucose => UDP-glucuronate. UDP-glucose + H2O + 2 NAD+ <=> UDP-glucuronate + 2 NADH + 2 H+ (R00286, EC 1.1.1.22). Catalysed by UDPglucose 6-dehydrogenase: UGDH (307185211).
* UDP-glucose <=> UDP-alpha-D-galactose (R00291, EC 5.1.3.2). Catalysed by UDP-glucose 4-epimerase: GALE (307186825).
* L-Fucose 1-phosphate <=> GDP-L-fucose. GTP + L-Fucose 1-phosphate <=> Diphosphate + GDP-L-fucose (R01951, EC 2.7.7.30). Catalysed by fucose-1-phosphate guanylyltransferase: FPGT (307176149).
* Chitin => N-Acetyl-D-glucosamine. Chitin + H2O <=> N-Acetyl-D-glucosamine + Chitin (R01206, EC 3.2.1.14). Catalysed by chitinase: ACYUVP_016693 (307191420), ACYUVP_021263 (307195990).
* N-Acetyl-D-mannosamine => N-Acetyl-D-mannosamine 6-phosphate. ATP + N-Acetyl-D-mannosamine <=> ADP + N-Acetyl-D-mannosamine 6-phosphate (R02705, EC 2.7.1.60). Catalysed by bifunctional UDP-N-acetylglucosamine 2-epimerase / N-acetylmannosamine kinase: GNE (307188789).
* D-Glucosamine => D-Glucosamine 6-phosphate. ATP + D-Glucosamine <=> ADP + D-Glucosamine 6-phosphate (R01961, EC 2.7.1.1). Catalysed by hexokinase: HK1, HKDC1, HK3, HK2.
* Chitin => Chitobiose. Chitin + H2O <=> Chitobiose + Chitin (R02334, EC 3.2.1.14). Catalysed by chitinase: ACYUVP_016693, ACYUVP_021263.
* D-Fructose => D-Fructose 6-phosphate. ATP + D-Fructose <=> ADP + D-Fructose 6-phosphate (R00760, EC 2.7.1.1). Catalysed by hexokinase: HK1, HKDC1, HK3, HK2.
* N-Acetyl-D-galactosamine => N-Acetyl-alpha-D-galactosamine 1-phosphate. N-Acetyl-D-galactosamine + ATP <=> N-Acetyl-alpha-D-galactosamine 1-phosphate + ADP (R08967, EC 2.7.1.157). Catalysed by N-acetylgalactosamine kinase: GALK2 (307182868).

Modules complete in this genome
* UDP-Glc biosynthesis, Glc => UDP-Glc (M00549)
* UDP-GlcNAc biosynthesis, GlcNAc => UDP-GlcNAc (M01003)
* GDP-Man biosynthesis, Man => GDP-Man (M01015)
* GDP-Man biosynthesis, Fru-6P => GDP-Man (M01000)
